TRNA-queuosine biosynthesis in Szabonella alba

Class: tRNA modification. Proteins placed by automatic annotation (unreviewed entries).

Member: tRNA-guanosine(34) preQ1 transglycosylase (EC 2.4.2.29). Genes: tgt (JL811_08530, A0A8K0Y2C0)
  7-aminomethyl-7-carbaguanine + guanosine(34) in tRNA = 7-aminomethyl-7-carbaguanosine(34) in tRNA + guanine [RHEA:24104]
Member: S-adenosylmethionine:tRNA ribosyltransferase-isomerase (EC 2.4.99.17). Genes: queA (JL811_11465, A0A8K0Y2J6)
  7-aminomethyl-7-carbaguanosine(34) in tRNA + S-adenosyl-L-methionine = epoxyqueuosine(34) in tRNA + adenine + L-methionine + 2 H(+) [RHEA:32155]
Member: epoxyqueuosine reductase (EC 1.17.99.6). Genes: queH (JL811_15455, A0A8K0VAR3)
  epoxyqueuosine(34) in tRNA + AH2 = queuosine(34) in tRNA + A + H2O [RHEA:32159]
